# Solute transport > channels > MIP family > tonoplast intrinsic protein (TIP)

Organism: Phyllostachys edulis
Source: MapMan bin assignment (PLAZA 5.0)

Genes assigned to this bin (20):
- PH02Gene01970
- PH02Gene01971
- PH02Gene03621
- PH02Gene10854
- PH02Gene10856
- PH02Gene10858
- PH02Gene11024
- PH02Gene14831
- PH02Gene22712
- PH02Gene24267
- PH02Gene26640
- PH02Gene26641
- PH02Gene28539
- PH02Gene30963
- PH02Gene34465
- PH02Gene42577
- PH02Gene42578
- PH02Gene42685
- PH02Gene44225
- PH02Gene50208

Identifier: 24.3.1.3
Parent bin: Solute transport > channels > MIP family
